C.cajan_22161 targets
Cajanus cajan, PlantRegMap

Method: promoter scan with the factor's binding motif, no further support

Genes with the motif in their promoter (1962):
C.cajan_00056 C.cajan_00061 C.cajan_00139 C.cajan_00164 C.cajan_00173 C.cajan_00252 C.cajan_00277 C.cajan_00297 C.cajan_00310 C.cajan_00317 C.cajan_00323 C.cajan_00329 C.cajan_00358 C.cajan_00359 C.cajan_00375 C.cajan_00418 C.cajan_00500 C.cajan_00561 C.cajan_00692 C.cajan_00741 C.cajan_00794 C.cajan_00795 C.cajan_00797 C.cajan_00808 C.cajan_00878
C.cajan_00890 C.cajan_00908 C.cajan_00957 C.cajan_00970 C.cajan_00972 C.cajan_00982 C.cajan_00984 C.cajan_01025 C.cajan_01031 C.cajan_01046 C.cajan_01076 C.cajan_01082 C.cajan_01099 C.cajan_01122 C.cajan_01202 C.cajan_01204 C.cajan_01217 C.cajan_01252 C.cajan_01277 C.cajan_01303 C.cajan_01314 C.cajan_01354 C.cajan_01393 C.cajan_01398 C.cajan_01423
C.cajan_01428 C.cajan_01453 C.cajan_01459 C.cajan_01462 C.cajan_01468 C.cajan_01472 C.cajan_01477 C.cajan_01576 C.cajan_01598 C.cajan_01599 C.cajan_01656 C.cajan_01678 C.cajan_01699 C.cajan_01746 C.cajan_01748 C.cajan_01766 C.cajan_01771 C.cajan_01789 C.cajan_01804 C.cajan_01817 C.cajan_01827 C.cajan_01900 C.cajan_01980 C.cajan_02012 C.cajan_02026
C.cajan_02027 C.cajan_02045 C.cajan_02058 C.cajan_02061 C.cajan_02118 C.cajan_02192 C.cajan_02200 C.cajan_02204 C.cajan_02266 C.cajan_02311 C.cajan_02408 C.cajan_02449 C.cajan_02474 C.cajan_02507 C.cajan_02567 C.cajan_02579 C.cajan_02587 C.cajan_02613 C.cajan_02644 C.cajan_02669 C.cajan_02679 C.cajan_02693 C.cajan_02709 C.cajan_02711 C.cajan_02773
C.cajan_02779 C.cajan_02862 C.cajan_02863 C.cajan_02886 C.cajan_02902 C.cajan_02905 C.cajan_02930 C.cajan_02964 C.cajan_03059 C.cajan_03071 C.cajan_03088 C.cajan_03103 C.cajan_03105 C.cajan_03156 C.cajan_03161 C.cajan_03180 C.cajan_03188 C.cajan_03208 C.cajan_03240 C.cajan_03276 C.cajan_03283 C.cajan_03303 C.cajan_03335 C.cajan_03374 C.cajan_03413
C.cajan_03436 C.cajan_03449 C.cajan_03457 C.cajan_03478 C.cajan_03506 C.cajan_03520 C.cajan_03572 C.cajan_03573 C.cajan_03611 C.cajan_03613 C.cajan_03614 C.cajan_03629 C.cajan_03651 C.cajan_03674 C.cajan_03684 C.cajan_03723 C.cajan_03745 C.cajan_03781 C.cajan_03816 C.cajan_03819 C.cajan_03826 C.cajan_03877 C.cajan_03942 C.cajan_03983 C.cajan_03992
C.cajan_03994 C.cajan_04004 C.cajan_04006 C.cajan_04058 C.cajan_04094 C.cajan_04095 C.cajan_04111 C.cajan_04136 C.cajan_04138 C.cajan_04154 C.cajan_04240 C.cajan_04250 C.cajan_04266 C.cajan_04274 C.cajan_04302 C.cajan_04336 C.cajan_04352 C.cajan_04360 C.cajan_04418 C.cajan_04420 C.cajan_04471 C.cajan_04501 C.cajan_04508 C.cajan_04523 C.cajan_04563
C.cajan_04572 C.cajan_04601 C.cajan_04616 C.cajan_04683 C.cajan_04704 C.cajan_04729 C.cajan_04746 C.cajan_04749 C.cajan_04757 C.cajan_04760 C.cajan_04766 C.cajan_04781 C.cajan_04846 C.cajan_04860 C.cajan_04889 C.cajan_04900 C.cajan_04905 C.cajan_04921 C.cajan_05014 C.cajan_05024 C.cajan_05027 C.cajan_05031 C.cajan_05040 C.cajan_05055 C.cajan_05058
C.cajan_05103 C.cajan_05121 C.cajan_05123 C.cajan_05137 C.cajan_05145 C.cajan_05214 C.cajan_05234 C.cajan_05262 C.cajan_05263 C.cajan_05271 C.cajan_05274 C.cajan_05275 C.cajan_05287 C.cajan_05288 C.cajan_05293 C.cajan_05303 C.cajan_05335 C.cajan_05349 C.cajan_05354 C.cajan_05379 C.cajan_05412 C.cajan_05454 C.cajan_05461 C.cajan_05534 C.cajan_05560
C.cajan_05571 C.cajan_05575 C.cajan_05586 C.cajan_05658 C.cajan_05687 C.cajan_05746 C.cajan_05770 C.cajan_05786 C.cajan_05793 C.cajan_05847 C.cajan_05849 C.cajan_05861 C.cajan_05871 C.cajan_05874 C.cajan_05890 C.cajan_05894 C.cajan_05908 C.cajan_05920 C.cajan_06022 C.cajan_06027 C.cajan_06068 C.cajan_06072 C.cajan_06100 C.cajan_06105 C.cajan_06109
C.cajan_06142 C.cajan_06154 C.cajan_06168 C.cajan_06197 C.cajan_06199 C.cajan_06200 C.cajan_06215 C.cajan_06251 C.cajan_06259 C.cajan_06266 C.cajan_06275 C.cajan_06286 C.cajan_06300 C.cajan_06349 C.cajan_06350 C.cajan_06481 C.cajan_06523 C.cajan_06527 C.cajan_06566 C.cajan_06567 C.cajan_06611 C.cajan_06626 C.cajan_06650 C.cajan_06673 C.cajan_06697
C.cajan_06698 C.cajan_06701 C.cajan_06748 C.cajan_06753 C.cajan_06763 C.cajan_06778 C.cajan_06781 C.cajan_06790 C.cajan_06793 C.cajan_06801 C.cajan_06840 C.cajan_06848 C.cajan_06906 C.cajan_06958 C.cajan_06969 C.cajan_06973 C.cajan_07004 C.cajan_07011 C.cajan_07018 C.cajan_07024 C.cajan_07038 C.cajan_07050 C.cajan_07055 C.cajan_07113 C.cajan_07122
C.cajan_07142 C.cajan_07154 C.cajan_07169 C.cajan_07173 C.cajan_07188 C.cajan_07202 C.cajan_07222 C.cajan_07230 C.cajan_07234 C.cajan_07258 C.cajan_07261 C.cajan_07289 C.cajan_07303 C.cajan_07305 C.cajan_07309 C.cajan_07328 C.cajan_07354 C.cajan_07359 C.cajan_07363 C.cajan_07400 C.cajan_07409 C.cajan_07410 C.cajan_07416 C.cajan_07425 C.cajan_07437
C.cajan_07446 C.cajan_07450 C.cajan_07478 C.cajan_07482 C.cajan_07523 C.cajan_07561 C.cajan_07570 C.cajan_07663 C.cajan_07664 C.cajan_07710 C.cajan_07716 C.cajan_07742 C.cajan_07798 C.cajan_07808 C.cajan_07837 C.cajan_07864 C.cajan_07901 C.cajan_07916 C.cajan_07936 C.cajan_07966 C.cajan_07967 C.cajan_07971 C.cajan_07993 C.cajan_08008 C.cajan_08016
C.cajan_08043 C.cajan_08068 C.cajan_08069 C.cajan_08072 C.cajan_08076 C.cajan_08082 C.cajan_08152 C.cajan_08155 C.cajan_08170 C.cajan_08217 C.cajan_08220 C.cajan_08223 C.cajan_08242 C.cajan_08282 C.cajan_08296 C.cajan_08395 C.cajan_08421 C.cajan_08437 C.cajan_08448 C.cajan_08453 C.cajan_08481 C.cajan_08535 C.cajan_08550 C.cajan_08578 C.cajan_08579
C.cajan_08595 C.cajan_08643 C.cajan_08659 C.cajan_08661 C.cajan_08692 C.cajan_08714 C.cajan_08766 C.cajan_08772 C.cajan_08889 C.cajan_08893 C.cajan_08896 C.cajan_08897 C.cajan_08899 C.cajan_08901 C.cajan_08902 C.cajan_08969 C.cajan_08976 C.cajan_08990 C.cajan_09004 C.cajan_09008 C.cajan_09022 C.cajan_09083 C.cajan_09087 C.cajan_09098 C.cajan_09189
C.cajan_09195 C.cajan_09205 C.cajan_09206 C.cajan_09217 C.cajan_09232 C.cajan_09237 C.cajan_09242 C.cajan_09248 C.cajan_09290 C.cajan_09294 C.cajan_09333 C.cajan_09388 C.cajan_09408 C.cajan_09409 C.cajan_09410 C.cajan_09463 C.cajan_09488 C.cajan_09489 C.cajan_09494 C.cajan_09495 C.cajan_09507 C.cajan_09573 C.cajan_09583 C.cajan_09590 C.cajan_09592
C.cajan_09598 C.cajan_09626 C.cajan_09635 C.cajan_09659 C.cajan_09735 C.cajan_09737 C.cajan_09770 C.cajan_09773 C.cajan_09774 C.cajan_09780 C.cajan_09789 C.cajan_09794 C.cajan_09799 C.cajan_09826 C.cajan_09840 C.cajan_09867 C.cajan_09928 C.cajan_09938 C.cajan_09940 C.cajan_09968 C.cajan_09970 C.cajan_09984 C.cajan_10042 C.cajan_10064 C.cajan_10104
C.cajan_10169 C.cajan_10205 C.cajan_10231 C.cajan_10278 C.cajan_10286 C.cajan_10299 C.cajan_10365 C.cajan_10431 C.cajan_10434 C.cajan_10501 C.cajan_10505 C.cajan_10538 C.cajan_10614 C.cajan_10617 C.cajan_10619 C.cajan_10649 C.cajan_10654 C.cajan_10690 C.cajan_10724 C.cajan_10746 C.cajan_10758 C.cajan_10789 C.cajan_10817 C.cajan_10821 C.cajan_10843
C.cajan_10862 C.cajan_10901 C.cajan_10909 C.cajan_10956 C.cajan_10985 C.cajan_11011 C.cajan_11026 C.cajan_11044 C.cajan_11049 C.cajan_11080 C.cajan_11114 C.cajan_11125 C.cajan_11145 C.cajan_11159 C.cajan_11163 C.cajan_11208 C.cajan_11223 C.cajan_11241 C.cajan_11258 C.cajan_11298 C.cajan_11442 C.cajan_11458 C.cajan_11535 C.cajan_11537 C.cajan_11538
C.cajan_11550 C.cajan_11554 C.cajan_11557 C.cajan_11617 C.cajan_11622 C.cajan_11627 C.cajan_11633 C.cajan_11636 C.cajan_11660 C.cajan_11678 C.cajan_11692 C.cajan_11717 C.cajan_11719 C.cajan_11751 C.cajan_11764 C.cajan_11767 C.cajan_11843 C.cajan_11868 C.cajan_11872 C.cajan_11893 C.cajan_11928 C.cajan_11940 C.cajan_11983 C.cajan_11992 C.cajan_12022
C.cajan_12036 C.cajan_12071 C.cajan_12076 C.cajan_12088 C.cajan_12112 C.cajan_12137 C.cajan_12166 C.cajan_12192 C.cajan_12224 C.cajan_12243 C.cajan_12245 C.cajan_12271 C.cajan_12276 C.cajan_12297 C.cajan_12308 C.cajan_12320 C.cajan_12321 C.cajan_12326 C.cajan_12337 C.cajan_12348 C.cajan_12349 C.cajan_12352 C.cajan_12356 C.cajan_12368 C.cajan_12425
C.cajan_12460 C.cajan_12461 C.cajan_12467 C.cajan_12480 C.cajan_12489 C.cajan_12528 C.cajan_12536 C.cajan_12540 C.cajan_12556 C.cajan_12578 C.cajan_12601 C.cajan_12606 C.cajan_12613 C.cajan_12638 C.cajan_12657 C.cajan_12669 C.cajan_12675 C.cajan_12697 C.cajan_12707 C.cajan_12722 C.cajan_12761 C.cajan_12767 C.cajan_12775 C.cajan_12812 C.cajan_12815
C.cajan_12827 C.cajan_12839 C.cajan_12846 C.cajan_12867 C.cajan_12877 C.cajan_12910 C.cajan_12956 C.cajan_12957 C.cajan_12979 C.cajan_12998 C.cajan_13010 C.cajan_13034 C.cajan_13055 C.cajan_13058 C.cajan_13065 C.cajan_13085 C.cajan_13099 C.cajan_13103 C.cajan_13117 C.cajan_13126 C.cajan_13132 C.cajan_13134 C.cajan_13143 C.cajan_13154 C.cajan_13159
C.cajan_13168 C.cajan_13179 C.cajan_13182 C.cajan_13184 C.cajan_13219 C.cajan_13252 C.cajan_13257 C.cajan_13259 C.cajan_13318 C.cajan_13369 C.cajan_13409 C.cajan_13417 C.cajan_13435 C.cajan_13440 C.cajan_13471 C.cajan_13486 C.cajan_13497 C.cajan_13512 C.cajan_13547 C.cajan_13556 C.cajan_13563 C.cajan_13572 C.cajan_13627 C.cajan_13638 C.cajan_13650
C.cajan_13661 C.cajan_13704 C.cajan_13711 C.cajan_13766 C.cajan_13778 C.cajan_13822 C.cajan_13828 C.cajan_13873 C.cajan_13875 C.cajan_13935 C.cajan_13977 C.cajan_14030 C.cajan_14144 C.cajan_14145 C.cajan_14196 C.cajan_14234 C.cajan_14323 C.cajan_14378 C.cajan_14379 C.cajan_14401 C.cajan_14411 C.cajan_14469 C.cajan_14559 C.cajan_14613 C.cajan_14615
C.cajan_14653 C.cajan_14654 C.cajan_14661 C.cajan_14685 C.cajan_14688 C.cajan_14720 C.cajan_14729 C.cajan_14782 C.cajan_14784 C.cajan_14820 C.cajan_14826 C.cajan_14860 C.cajan_14863 C.cajan_14902 C.cajan_14962 C.cajan_15022 C.cajan_15072 C.cajan_15097 C.cajan_15142 C.cajan_15143 C.cajan_15157 C.cajan_15167 C.cajan_15228 C.cajan_15240 C.cajan_15260
C.cajan_15264 C.cajan_15267 C.cajan_15312 C.cajan_15398 C.cajan_15435 C.cajan_15491 C.cajan_15505 C.cajan_15516 C.cajan_15518 C.cajan_15534 C.cajan_15539 C.cajan_15542 C.cajan_15553 C.cajan_15562 C.cajan_15573 C.cajan_15574 C.cajan_15579 C.cajan_15582 C.cajan_15595 C.cajan_15597 C.cajan_15600 C.cajan_15649 C.cajan_15672 C.cajan_15673 C.cajan_15679
C.cajan_15686 C.cajan_15699 C.cajan_15726 C.cajan_15728 C.cajan_15785 C.cajan_15793 C.cajan_15839 C.cajan_15844 C.cajan_15862 C.cajan_15866 C.cajan_15879 C.cajan_15891 C.cajan_15908 C.cajan_15935 C.cajan_15948 C.cajan_16066 C.cajan_16118 C.cajan_16129 C.cajan_16163 C.cajan_16174 C.cajan_16215 C.cajan_16248 C.cajan_16299 C.cajan_16305 C.cajan_16327
C.cajan_16332 C.cajan_16437 C.cajan_16456 C.cajan_16463 C.cajan_16479 C.cajan_16494 C.cajan_16555 C.cajan_16557 C.cajan_16560 C.cajan_16563 C.cajan_16570 C.cajan_16574 C.cajan_16583 C.cajan_16612 C.cajan_16625 C.cajan_16638 C.cajan_16639 C.cajan_16652 C.cajan_16698 C.cajan_16735 C.cajan_16744 C.cajan_16763 C.cajan_16802 C.cajan_16821 C.cajan_16841
C.cajan_16855 C.cajan_16895 C.cajan_16904 C.cajan_16920 C.cajan_16963 C.cajan_16965 C.cajan_16998 C.cajan_17023 C.cajan_17044 C.cajan_17050 C.cajan_17065 C.cajan_17098 C.cajan_17099 C.cajan_17133 C.cajan_17137 C.cajan_17211 C.cajan_17213 C.cajan_17235 C.cajan_17240 C.cajan_17260 C.cajan_17292 C.cajan_17327 C.cajan_17407 C.cajan_17422 C.cajan_17489
C.cajan_17544 C.cajan_17593 C.cajan_17598 C.cajan_17603 C.cajan_17609 C.cajan_17635 C.cajan_17664 C.cajan_17684 C.cajan_17698 C.cajan_17708 C.cajan_17711 C.cajan_17724 C.cajan_17742 C.cajan_17790 C.cajan_17887 C.cajan_17910 C.cajan_17931 C.cajan_17932 C.cajan_17944 C.cajan_17953 C.cajan_18007 C.cajan_18067 C.cajan_18073 C.cajan_18087 C.cajan_18115
C.cajan_18132 C.cajan_18178 C.cajan_18217 C.cajan_18226 C.cajan_18237 C.cajan_18284 C.cajan_18299 C.cajan_18332 C.cajan_18343 C.cajan_18483 C.cajan_18532 C.cajan_18583 C.cajan_18604 C.cajan_18648 C.cajan_18661 C.cajan_18685 C.cajan_18705 C.cajan_18729 C.cajan_18746 C.cajan_18748 C.cajan_18757 C.cajan_18767 C.cajan_18781 C.cajan_18782 C.cajan_18787
C.cajan_18803 C.cajan_18809 C.cajan_18871 C.cajan_18909 C.cajan_18911 C.cajan_18914 C.cajan_18941 C.cajan_18962 C.cajan_19064 C.cajan_19082 C.cajan_19093 C.cajan_19165 C.cajan_19172 C.cajan_19206 C.cajan_19210 C.cajan_19242 C.cajan_19255 C.cajan_19276 C.cajan_19307 C.cajan_19332 C.cajan_19346 C.cajan_19378 C.cajan_19380 C.cajan_19395 C.cajan_19406
C.cajan_19463 C.cajan_19472 C.cajan_19482 C.cajan_19489 C.cajan_19514 C.cajan_19539 C.cajan_19563 C.cajan_19570 C.cajan_19583 C.cajan_19586 C.cajan_19628 C.cajan_19656 C.cajan_19690 C.cajan_19701 C.cajan_19705 C.cajan_19724 C.cajan_19730 C.cajan_19746 C.cajan_19755 C.cajan_19770 C.cajan_19771 C.cajan_19798 C.cajan_19819 C.cajan_19827 C.cajan_19829
C.cajan_19846 C.cajan_19885 C.cajan_19893 C.cajan_19907 C.cajan_19916 C.cajan_19927 C.cajan_19939 C.cajan_19942 C.cajan_19952 C.cajan_19955 C.cajan_19961 C.cajan_19963 C.cajan_20014 C.cajan_20086 C.cajan_20097 C.cajan_20099 C.cajan_20100 C.cajan_20118 C.cajan_20130 C.cajan_20131 C.cajan_20150 C.cajan_20171 C.cajan_20205 C.cajan_20315 C.cajan_20328
C.cajan_20374 C.cajan_20375 C.cajan_20398 C.cajan_20421 C.cajan_20443 C.cajan_20466 C.cajan_20494 C.cajan_20508 C.cajan_20515 C.cajan_20576 C.cajan_20650 C.cajan_20736 C.cajan_20737 C.cajan_20742 C.cajan_20744 C.cajan_20775 C.cajan_20820 C.cajan_20822 C.cajan_20824 C.cajan_20827 C.cajan_20851 C.cajan_20868 C.cajan_20871 C.cajan_20872 C.cajan_20908
C.cajan_20909 C.cajan_20959 C.cajan_20990 C.cajan_21011 C.cajan_21028 C.cajan_21058 C.cajan_21089 C.cajan_21119 C.cajan_21126 C.cajan_21139 C.cajan_21140 C.cajan_21155 C.cajan_21173 C.cajan_21175 C.cajan_21181 C.cajan_21208 C.cajan_21252 C.cajan_21253 C.cajan_21259 C.cajan_21301 C.cajan_21313 C.cajan_21330 C.cajan_21344 C.cajan_21374 C.cajan_21375
C.cajan_21376 C.cajan_21389 C.cajan_21392 C.cajan_21440 C.cajan_21453 C.cajan_21458 C.cajan_21471 C.cajan_21526 C.cajan_21545 C.cajan_21560 C.cajan_21570 C.cajan_21611 C.cajan_21616 C.cajan_21626 C.cajan_21640 C.cajan_21655 C.cajan_21679 C.cajan_21693 C.cajan_21705 C.cajan_21793 C.cajan_21809 C.cajan_21834 C.cajan_21856 C.cajan_21864 C.cajan_21913
C.cajan_21918 C.cajan_21969 C.cajan_21999 C.cajan_22030 C.cajan_22067 C.cajan_22087 C.cajan_22110 C.cajan_22128 C.cajan_22140 C.cajan_22142 C.cajan_22144 C.cajan_22158 C.cajan_22189 C.cajan_22260 C.cajan_22267 C.cajan_22268 C.cajan_22279 C.cajan_22283 C.cajan_22312 C.cajan_22340 C.cajan_22347 C.cajan_22349 C.cajan_22382 C.cajan_22383 C.cajan_22478
C.cajan_22501 C.cajan_22512 C.cajan_22519 C.cajan_22527 C.cajan_22564 C.cajan_22620 C.cajan_22661 C.cajan_22729 C.cajan_22765 C.cajan_22810 C.cajan_22839 C.cajan_22859 C.cajan_22889 C.cajan_22900 C.cajan_22931 C.cajan_22947 C.cajan_22948 C.cajan_22959 C.cajan_22970 C.cajan_22973 C.cajan_23007 C.cajan_23076 C.cajan_23089 C.cajan_23093 C.cajan_23111
C.cajan_23118 C.cajan_23121 C.cajan_23148 C.cajan_23176 C.cajan_23203 C.cajan_23207 C.cajan_23210 C.cajan_23215 C.cajan_23233 C.cajan_23252 C.cajan_23292 C.cajan_23305 C.cajan_23329 C.cajan_23336 C.cajan_23338 C.cajan_23371 C.cajan_23378 C.cajan_23379 C.cajan_23405 C.cajan_23417 C.cajan_23428 C.cajan_23436 C.cajan_23481 C.cajan_23500 C.cajan_23509
C.cajan_23540 C.cajan_23571 C.cajan_23681 C.cajan_23696 C.cajan_23710 C.cajan_23795 C.cajan_23809 C.cajan_23833 C.cajan_23849 C.cajan_23860 C.cajan_23889 C.cajan_23967 C.cajan_23994 C.cajan_24022 C.cajan_24023 C.cajan_24024 C.cajan_24067 C.cajan_24091 C.cajan_24096 C.cajan_24104 C.cajan_24113 C.cajan_24115 C.cajan_24117 C.cajan_24133 C.cajan_24252
C.cajan_24260 C.cajan_24359 C.cajan_24395 C.cajan_24407 C.cajan_24422 C.cajan_24454 C.cajan_24490 C.cajan_24510 C.cajan_24514 C.cajan_24517 C.cajan_24521 C.cajan_24540 C.cajan_24548 C.cajan_24555 C.cajan_24591 C.cajan_24676 C.cajan_24685 C.cajan_24757 C.cajan_24766 C.cajan_24791 C.cajan_24879 C.cajan_24882 C.cajan_24910 C.cajan_24918 C.cajan_24941
C.cajan_25016 C.cajan_25026 C.cajan_25027 C.cajan_25131 C.cajan_25144 C.cajan_25197 C.cajan_25225 C.cajan_25243 C.cajan_25247 C.cajan_25250 C.cajan_25310 C.cajan_25314 C.cajan_25319 C.cajan_25324 C.cajan_25352 C.cajan_25360 C.cajan_25385 C.cajan_25406 C.cajan_25411 C.cajan_25413 C.cajan_25414 C.cajan_25446 C.cajan_25478 C.cajan_25482 C.cajan_25489
C.cajan_25493 C.cajan_25502 C.cajan_25509 C.cajan_25511 C.cajan_25513 C.cajan_25522 C.cajan_25535 C.cajan_25538 C.cajan_25539 C.cajan_25549 C.cajan_25584 C.cajan_25593 C.cajan_25614 C.cajan_25645 C.cajan_25668 C.cajan_25720 C.cajan_25737 C.cajan_25746 C.cajan_25759 C.cajan_25765 C.cajan_25796 C.cajan_25825 C.cajan_25828 C.cajan_25842 C.cajan_25865
C.cajan_25872 C.cajan_25905 C.cajan_26010 C.cajan_26024 C.cajan_26099 C.cajan_26133 C.cajan_26173 C.cajan_26226 C.cajan_26228 C.cajan_26294 C.cajan_26354 C.cajan_26390 C.cajan_26405 C.cajan_26415 C.cajan_26421 C.cajan_26461 C.cajan_26487 C.cajan_26510 C.cajan_26567 C.cajan_26621 C.cajan_26665 C.cajan_26687 C.cajan_26837 C.cajan_26839 C.cajan_26857
C.cajan_26886 C.cajan_26923 C.cajan_26931 C.cajan_26948 C.cajan_26953 C.cajan_26957 C.cajan_26968 C.cajan_26985 C.cajan_27034 C.cajan_27043 C.cajan_27048 C.cajan_27112 C.cajan_27113 C.cajan_27125 C.cajan_27157 C.cajan_27191 C.cajan_27197 C.cajan_27238 C.cajan_27248 C.cajan_27256 C.cajan_27295 C.cajan_27301 C.cajan_27336 C.cajan_27339 C.cajan_27354
C.cajan_27442 C.cajan_27473 C.cajan_27479 C.cajan_27497 C.cajan_27522 C.cajan_27532 C.cajan_27536 C.cajan_27555 C.cajan_27567 C.cajan_27582 C.cajan_27588 C.cajan_27597 C.cajan_27614 C.cajan_27615 C.cajan_27619 C.cajan_27629 C.cajan_27639 C.cajan_27680 C.cajan_27702 C.cajan_27725 C.cajan_27765 C.cajan_27794 C.cajan_27803 C.cajan_27865 C.cajan_27889
C.cajan_27927 C.cajan_27936 C.cajan_27944 C.cajan_27975 C.cajan_28080 C.cajan_28100 C.cajan_28115 C.cajan_28119 C.cajan_28139 C.cajan_28158 C.cajan_28218 C.cajan_28239 C.cajan_28273 C.cajan_28293 C.cajan_28300 C.cajan_28343 C.cajan_28385 C.cajan_28392 C.cajan_28414 C.cajan_28449 C.cajan_28451 C.cajan_28455 C.cajan_28476 C.cajan_28478 C.cajan_28507
C.cajan_28516 C.cajan_28517 C.cajan_28521 C.cajan_28535 C.cajan_28538 C.cajan_28566 C.cajan_28593 C.cajan_28602 C.cajan_28625 C.cajan_28677 C.cajan_28683 C.cajan_28769 C.cajan_28821 C.cajan_28836 C.cajan_28853 C.cajan_28908 C.cajan_28913 C.cajan_28942 C.cajan_28943 C.cajan_28994 C.cajan_29022 C.cajan_29025 C.cajan_29084 C.cajan_29099 C.cajan_29106
C.cajan_29118 C.cajan_29124 C.cajan_29159 C.cajan_29165 C.cajan_29177 C.cajan_29223 C.cajan_29238 C.cajan_29239 C.cajan_29247 C.cajan_29266 C.cajan_29396 C.cajan_29410 C.cajan_29415 C.cajan_29433 C.cajan_29443 C.cajan_29518 C.cajan_29532 C.cajan_29583 C.cajan_29586 C.cajan_29611 C.cajan_29617 C.cajan_29619 C.cajan_29633 C.cajan_29641 C.cajan_29642
C.cajan_29643 C.cajan_29655 C.cajan_29709 C.cajan_29714 C.cajan_29731 C.cajan_29771 C.cajan_29780 C.cajan_29816 C.cajan_29820 C.cajan_29833 C.cajan_29848 C.cajan_29870 C.cajan_29871 C.cajan_29942 C.cajan_29952 C.cajan_29977 C.cajan_29993 C.cajan_30018 C.cajan_30034 C.cajan_30039 C.cajan_30066 C.cajan_30089 C.cajan_30104 C.cajan_30119 C.cajan_30120
C.cajan_30127 C.cajan_30130 C.cajan_30137 C.cajan_30146 C.cajan_30219 C.cajan_30226 C.cajan_30231 C.cajan_30274 C.cajan_30347 C.cajan_30380 C.cajan_30389 C.cajan_30390 C.cajan_30457 C.cajan_30468 C.cajan_30520 C.cajan_30529 C.cajan_30539 C.cajan_30548 C.cajan_30557 C.cajan_30560 C.cajan_30568 C.cajan_30594 C.cajan_30597 C.cajan_30612 C.cajan_30677
C.cajan_30685 C.cajan_30688 C.cajan_30695 C.cajan_30711 C.cajan_30712 C.cajan_30715 C.cajan_30726 C.cajan_30782 C.cajan_30844 C.cajan_30859 C.cajan_30887 C.cajan_30995 C.cajan_31014 C.cajan_31034 C.cajan_31036 C.cajan_31042 C.cajan_31071 C.cajan_31115 C.cajan_31139 C.cajan_31161 C.cajan_31209 C.cajan_31213 C.cajan_31221 C.cajan_31310 C.cajan_31333
C.cajan_31342 C.cajan_31360 C.cajan_31370 C.cajan_31379 C.cajan_31389 C.cajan_31394 C.cajan_31413 C.cajan_31415 C.cajan_31423 C.cajan_31437 C.cajan_31469 C.cajan_31485 C.cajan_31495 C.cajan_31504 C.cajan_31545 C.cajan_31550 C.cajan_31555 C.cajan_31558 C.cajan_31587 C.cajan_31602 C.cajan_31638 C.cajan_31656 C.cajan_31659 C.cajan_31701 C.cajan_31734
C.cajan_31763 C.cajan_31775 C.cajan_31800 C.cajan_31846 C.cajan_31856 C.cajan_31881 C.cajan_31923 C.cajan_31925 C.cajan_31933 C.cajan_31946 C.cajan_31951 C.cajan_31960 C.cajan_31973 C.cajan_31978 C.cajan_31995 C.cajan_32008 C.cajan_32013 C.cajan_32022 C.cajan_32053 C.cajan_32076 C.cajan_32096 C.cajan_32103 C.cajan_32115 C.cajan_32131 C.cajan_32154
C.cajan_32156 C.cajan_32158 C.cajan_32296 C.cajan_32351 C.cajan_32361 C.cajan_32376 C.cajan_32426 C.cajan_32567 C.cajan_32574 C.cajan_32581 C.cajan_32582 C.cajan_32631 C.cajan_32731 C.cajan_32737 C.cajan_32746 C.cajan_32769 C.cajan_32783 C.cajan_32787 C.cajan_32849 C.cajan_32855 C.cajan_32873 C.cajan_32906 C.cajan_32913 C.cajan_32915 C.cajan_32916
C.cajan_32927 C.cajan_32936 C.cajan_32940 C.cajan_32947 C.cajan_32953 C.cajan_32964 C.cajan_32988 C.cajan_33026 C.cajan_33056 C.cajan_33092 C.cajan_33109 C.cajan_33115 C.cajan_33195 C.cajan_33301 C.cajan_33343 C.cajan_33492 C.cajan_33494 C.cajan_33559 C.cajan_33561 C.cajan_33563 C.cajan_33564 C.cajan_33590 C.cajan_33601 C.cajan_33631 C.cajan_33737
C.cajan_33882 C.cajan_33920 C.cajan_33970 C.cajan_33991 C.cajan_34040 C.cajan_34085 C.cajan_34118 C.cajan_34121 C.cajan_34209 C.cajan_34221 C.cajan_34287 C.cajan_34289 C.cajan_34335 C.cajan_34340 C.cajan_34357 C.cajan_34363 C.cajan_34408 C.cajan_34476 C.cajan_34540 C.cajan_34550 C.cajan_34563 C.cajan_34577 C.cajan_34592 C.cajan_34593 C.cajan_34597
C.cajan_34622 C.cajan_34627 C.cajan_34660 C.cajan_34687 C.cajan_34688 C.cajan_34818 C.cajan_34833 C.cajan_34871 C.cajan_34924 C.cajan_34952 C.cajan_34972 C.cajan_34977 C.cajan_34997 C.cajan_35042 C.cajan_35047 C.cajan_35065 C.cajan_35125 C.cajan_35236 C.cajan_35267 C.cajan_35271 C.cajan_35278 C.cajan_35318 C.cajan_35363 C.cajan_35368 C.cajan_35399
C.cajan_35401 C.cajan_35412 C.cajan_35473 C.cajan_35495 C.cajan_35497 C.cajan_35510 C.cajan_35535 C.cajan_35694 C.cajan_35760 C.cajan_35761 C.cajan_35807 C.cajan_35849 C.cajan_36034 C.cajan_36046 C.cajan_36094 C.cajan_36127 C.cajan_36151 C.cajan_36154 C.cajan_36155 C.cajan_36176 C.cajan_36198 C.cajan_36207 C.cajan_36256 C.cajan_36279 C.cajan_36289
C.cajan_36374 C.cajan_36387 C.cajan_36394 C.cajan_36427 C.cajan_36457 C.cajan_36464 C.cajan_36478 C.cajan_36530 C.cajan_36553 C.cajan_36573 C.cajan_36612 C.cajan_36636 C.cajan_36655 C.cajan_36693 C.cajan_36765 C.cajan_36792 C.cajan_36795 C.cajan_36811 C.cajan_36823 C.cajan_36826 C.cajan_36837 C.cajan_36838 C.cajan_36843 C.cajan_36907 C.cajan_36949
C.cajan_36950 C.cajan_36952 C.cajan_36966 C.cajan_36977 C.cajan_37006 C.cajan_37014 C.cajan_37082 C.cajan_37146 C.cajan_37208 C.cajan_37212 C.cajan_37213 C.cajan_37225 C.cajan_37260 C.cajan_37262 C.cajan_37281 C.cajan_37354 C.cajan_37390 C.cajan_37394 C.cajan_37433 C.cajan_37671 C.cajan_37689 C.cajan_37699 C.cajan_37714 C.cajan_37731 C.cajan_37732
C.cajan_37769 C.cajan_37783 C.cajan_37786 C.cajan_37808 C.cajan_37846 C.cajan_37850 C.cajan_37858 C.cajan_37872 C.cajan_37901 C.cajan_37915 C.cajan_37921 C.cajan_37938 C.cajan_37939 C.cajan_38094 C.cajan_38124 C.cajan_38206 C.cajan_38223 C.cajan_38233 C.cajan_38312 C.cajan_38395 C.cajan_38409 C.cajan_38414 C.cajan_38427 C.cajan_38504 C.cajan_38506
C.cajan_38571 C.cajan_38583 C.cajan_38603 C.cajan_38619 C.cajan_38644 C.cajan_38734 C.cajan_38752 C.cajan_38808 C.cajan_38830 C.cajan_38878 C.cajan_38879 C.cajan_38885 C.cajan_38927 C.cajan_38955 C.cajan_38957 C.cajan_38973 C.cajan_38978 C.cajan_38993 C.cajan_38994 C.cajan_39029 C.cajan_39068 C.cajan_39111 C.cajan_39202 C.cajan_39256 C.cajan_39260
C.cajan_39283 C.cajan_39333 C.cajan_39357 C.cajan_39366 C.cajan_39368 C.cajan_39405 C.cajan_39492 C.cajan_39535 C.cajan_39542 C.cajan_39568 C.cajan_39569 C.cajan_39576 C.cajan_39647 C.cajan_39685 C.cajan_39687 C.cajan_39736 C.cajan_39739 C.cajan_39744 C.cajan_39782 C.cajan_39789 C.cajan_39885 C.cajan_39893 C.cajan_39922 C.cajan_39925 C.cajan_39950
C.cajan_39965 C.cajan_39970 C.cajan_40013 C.cajan_40028 C.cajan_40070 C.cajan_40101 C.cajan_40102 C.cajan_40134 C.cajan_40270 C.cajan_40310 C.cajan_40311 C.cajan_40353 C.cajan_40355 C.cajan_40386 C.cajan_40392 C.cajan_40411 C.cajan_40427 C.cajan_40473 C.cajan_40496 C.cajan_40498 C.cajan_40499 C.cajan_40501 C.cajan_40551 C.cajan_40591 C.cajan_40602
C.cajan_40626 C.cajan_40741 C.cajan_40757 C.cajan_40782 C.cajan_40783 C.cajan_40790 C.cajan_40808 C.cajan_40845 C.cajan_40893 C.cajan_40962 C.cajan_40968 C.cajan_41016 C.cajan_41038 C.cajan_41041 C.cajan_41056 C.cajan_41125 C.cajan_41171 C.cajan_41179 C.cajan_41188 C.cajan_41189 C.cajan_41235 C.cajan_41238 C.cajan_41239 C.cajan_41256 C.cajan_41310
C.cajan_41365 C.cajan_41408 C.cajan_41412 C.cajan_41428 C.cajan_41436 C.cajan_41462 C.cajan_41497 C.cajan_41533 C.cajan_41578 C.cajan_41588 C.cajan_41593 C.cajan_41603 C.cajan_41604 C.cajan_41613 C.cajan_41614 C.cajan_41648 C.cajan_41674 C.cajan_41682 C.cajan_41697 C.cajan_41728 C.cajan_41756 C.cajan_41778 C.cajan_41797 C.cajan_41815 C.cajan_41846
C.cajan_41884 C.cajan_41887 C.cajan_41905 C.cajan_41915 C.cajan_41944 C.cajan_41949 C.cajan_41955 C.cajan_41980 C.cajan_42063 C.cajan_42065 C.cajan_42071 C.cajan_42178 C.cajan_42198 C.cajan_42208 C.cajan_42237 C.cajan_42274 C.cajan_42312 C.cajan_42335 C.cajan_42337 C.cajan_42344 C.cajan_42351 C.cajan_42375 C.cajan_42401 C.cajan_42406 C.cajan_42442
C.cajan_42508 C.cajan_42560 C.cajan_42566 C.cajan_42611 C.cajan_42719 C.cajan_42727 C.cajan_42747 C.cajan_42756 C.cajan_42794 C.cajan_42805 C.cajan_42814 C.cajan_42834 C.cajan_42841 C.cajan_43053 C.cajan_43060 C.cajan_43062 C.cajan_43075 C.cajan_43108 C.cajan_43120 C.cajan_43125 C.cajan_43148 C.cajan_43150 C.cajan_43156 C.cajan_43189 C.cajan_43202
C.cajan_43345 C.cajan_43346 C.cajan_43358 C.cajan_43359 C.cajan_43386 C.cajan_43397 C.cajan_43406 C.cajan_43407 C.cajan_43410 C.cajan_43415 C.cajan_43418 C.cajan_43445 C.cajan_43465 C.cajan_43530 C.cajan_43531 C.cajan_43533 C.cajan_43579 C.cajan_43604 C.cajan_43606 C.cajan_43609 C.cajan_43636 C.cajan_43653 C.cajan_43745 C.cajan_43833 C.cajan_43877
C.cajan_43903 C.cajan_43908 C.cajan_43926 C.cajan_43965 C.cajan_43991 C.cajan_43999 C.cajan_44028 C.cajan_44031 C.cajan_44037 C.cajan_44039 C.cajan_44046 C.cajan_44053 C.cajan_44057 C.cajan_44068 C.cajan_44105 C.cajan_44133 C.cajan_44147 C.cajan_44169 C.cajan_44170 C.cajan_44175 C.cajan_44177 C.cajan_44229 C.cajan_44239 C.cajan_44287 C.cajan_44289
C.cajan_44306 C.cajan_44357 C.cajan_44364 C.cajan_44387 C.cajan_44411 C.cajan_44436 C.cajan_44500 C.cajan_44509 C.cajan_44557 C.cajan_44601 C.cajan_44654 C.cajan_44684 C.cajan_44717 C.cajan_44779 C.cajan_44836 C.cajan_44854 C.cajan_44855 C.cajan_44898 C.cajan_45106 C.cajan_45122 C.cajan_45187 C.cajan_45198 C.cajan_45200 C.cajan_45203 C.cajan_45212
C.cajan_45216 C.cajan_45226 C.cajan_45227 C.cajan_45230 C.cajan_45439 C.cajan_45560 C.cajan_45563 C.cajan_45621 C.cajan_45636 C.cajan_45645 C.cajan_45702 C.cajan_45784 C.cajan_45818 C.cajan_45853 C.cajan_45928 C.cajan_45960 C.cajan_46132 C.cajan_46188 C.cajan_46229 C.cajan_46287 C.cajan_46318 C.cajan_46353 C.cajan_46356 C.cajan_46477 C.cajan_46504
C.cajan_46556 C.cajan_46587 C.cajan_46588 C.cajan_46591 C.cajan_46593 C.cajan_46609 C.cajan_46632 C.cajan_46652 C.cajan_46692 C.cajan_46772 C.cajan_46786 C.cajan_46848 C.cajan_46912 C.cajan_46932 C.cajan_46956 C.cajan_46984 C.cajan_47049 C.cajan_47050 C.cajan_47054 C.cajan_47113 C.cajan_47133 C.cajan_47145 C.cajan_47152 C.cajan_47211 C.cajan_47303
C.cajan_47316 C.cajan_47318 C.cajan_47354 C.cajan_47360 C.cajan_47370 C.cajan_47377 C.cajan_47501 C.cajan_47509 C.cajan_47583 C.cajan_47605 C.cajan_47644 C.cajan_47691 C.cajan_47698 C.cajan_47702 C.cajan_47731 C.cajan_47746 C.cajan_47765 C.cajan_47819 C.cajan_47847 C.cajan_47948 C.cajan_48093 C.cajan_48161 C.cajan_48188 C.cajan_48210 C.cajan_48219
C.cajan_48226 C.cajan_48236 C.cajan_48287 C.cajan_48329 C.cajan_48383 C.cajan_48435 C.cajan_48444 C.cajan_48488 C.cajan_48539 C.cajan_48616 C.cajan_48651 C.cajan_48680
